Polysaccharide Lyase family PL3_1

CAZy family.
Mechanism: b-elimination
3D Structure Status: parallel β-helix

Activities (name, then the residues and bonds around the reacting bond, then the reactant):
EC 4.2.2.2: pectate lyase aDGalpA 1,4 aDGalpA 1,4 aDGalpA 1,4 aDGalpA
Characterized enzymes:
pectin lyase (Ply;PlyAI4), EC 4.2.2.2 - Bacillus sp. I4; GenBank AFE82287.1; UniProt K7P631
endo-pectate lyase (Pel-15), EC 4.2.2.2 - Bacillus sp. KSM-P15; GenBank BAA87892.1; UniProt Q9RHW0; PDB 1EE6
pectate lyase C (PelC; YvpA; BSU34950), EC 4.2.2.2 - Bacillus subtilis subsp. subtilis str. 168; GenBank CAB15500.1; UniProt A0A6M4JPI7, O34310
pectate lyase (PecB; CbPL3; Athe_1854; Cbes_1854; Cbes1854), EC 4.2.2.2 - Caldicellulosiruptor bescii DSM 6725; GenBank ACM60942.1; UniProt B9MKT4; PDB 3T9G, 4EW9, 4YZ0, 4YZA, 4YZQ, 4YZX, 4Z03, 4Z05, 4Z06
pectate lyase (PelA; pamy_2972; EC604_03895), EC 4.2.2.2 - Paenibacillus amylolyticus 27C64; GenBank ADB78774.1; UniProt A0A5M9WN34, D3JTC1
pectate lyase A (PelA), EC 4.2.2.2 - Paenibacillus barcinonensis BP-23; GenBank CAB40884.1; UniProt Q9X6Z2